Pathway: Fructose and mannose metabolism - Pseudomonas monteilii SB3078
KEGG pathway pmon00051
Organism: Pseudomonas monteilii SB3078 (Prokaryotes > Bacteria > other Gammaproteobacteria > Pseudomonas)
Projected from a reference pathway through KEGG orthologs, so not all of it need apply to this organism.
Class: Metabolism > Carbohydrate metabolism

GDP-Man biosynthesis, Fru-6P => GDP-Man (module M01000, complete in this genome):
1) D-Fructose 6-phosphate <=> D-Mannose 6-phosphate. D-Mannose 6-phosphate <=> D-Fructose 6-phosphate (R00772, EC 5.3.1.8). Catalysed by mannose-1-phosphate guanylyltransferase / mannose-6-phosphate isomerase: X969_21740, X969_05010.
2) D-Mannose 6-phosphate <=> D-Mannose 1-phosphate (R01818, EC 5.4.2.8). Catalysed by phosphomannomutase / phosphoglucomutase: X969_25390, X969_05015.
3) D-Mannose 1-phosphate => GDP-mannose. GTP + D-Mannose 1-phosphate <=> Diphosphate + GDP-mannose (R00885, EC 2.7.7.13). Catalysed by mannose-1-phosphate guanylyltransferase / mannose-6-phosphate isomerase: X969_21740, X969_05010.

GDP-6-deoxy-Tal biosynthesis, GDP-Man => GDP-6-deoxy-Tal (module M01019, complete in this genome):
1) GDP-mannose => GDP-4-dehydro-6-deoxy-D-mannose. GDP-mannose <=> GDP-4-dehydro-6-deoxy-D-mannose + H2O (R00888, EC 4.2.1.47). Catalysed by GDPmannose 4,6-dehydratase: X969_05135.
2) GDP-4-dehydro-6-deoxy-D-mannose => GDP-6-deoxy-D-talose. GDP-6-deoxy-D-talose + NAD+ <=> GDP-4-dehydro-6-deoxy-D-mannose + NADH + H+ (R03396, EC 1.1.1.135). Catalysed by GDP-6-deoxy-D-talose 4-dehydrogenase: X969_05140. Alternatively: GDP-6-deoxy-D-talose + NADP+ <=> GDP-4-dehydro-6-deoxy-D-mannose + NADPH + H+ (R03398, EC 1.1.1.135). Catalysed by GDP-6-deoxy-D-talose 4-dehydrogenase: X969_05140.

Further reactions:
* D-Fructose 1,6-bisphosphate => D-Fructose 6-phosphate. D-Fructose 1,6-bisphosphate + H2O <=> D-Fructose 6-phosphate + Orthophosphate (R00762, EC 3.1.3.11). Catalysed by fructose-1,6-bisphosphatase I: X969_24125.
* D-Fructose 1,6-bisphosphate <=> D-Glyceraldehyde 3-phosphate. D-Fructose 1,6-bisphosphate <=> Glycerone phosphate + D-Glyceraldehyde 3-phosphate (R01068, EC 4.1.2.13). Catalysed by fructose-bisphosphate aldolase, class II: X969_23720.
* D-Glyceraldehyde 3-phosphate <=> Glycerone phosphate (R01015, EC 5.3.1.1). Catalysed by triosephosphate isomerase (TIM): X969_22510.
* D-Fructose 1-phosphate <=> Glycerone phosphate + D-Glyceraldehyde (R02568, EC 4.1.2.13). Catalysed by fructose-bisphosphate aldolase, class II: X969_23720.
* D-Fructose 1-phosphate => D-Fructose 1,6-bisphosphate. ATP + D-Fructose 1-phosphate <=> ADP + D-Fructose 1,6-bisphosphate (R13203, EC 2.7.1.56). Catalysed by 1-phosphofructokinase: X969_02485.
* D-Fructose => D-Fructose 1-phosphate. Protein N(pi)-phospho-L-histidine + D-Fructose <=> Protein histidine + D-Fructose 1-phosphate (R03232, EC 2.7.1.202). Catalysed by fructose PTS system EIIBC or EIIC component: X969_02490.
* GDP-mannose => GDP-D-mannuronate. GDP-mannose + H2O + 2 NAD+ <=> GDP-D-mannuronate + 2 NADH + 2 H+ (R00880, EC 1.1.1.132). Catalysed by GDP-mannose 6-dehydrogenase: X969_21685.
* GDP-D-mannuronate => (beta-D-Mannuronate)n. GDP-D-mannuronate + (beta-D-Mannuronate)n <=> (beta-D-Mannuronate)n + GDP (R08692, EC 2.4.1.33). Catalysed by mannuronan synthase: X969_21690; mannuronan synthase: X969_21695.
* (beta-D-Mannuronate)n <=> (Alginate)n (R08693, EC 5.1.3.37). Catalysed by mannuronan 5-epimerase: X969_21710.
* (Alginate)n <=> Oligouronide with 4-deoxy-alpha-L-erythro-hex-4-enopyranuronosyl group (R03706, EC 4.2.2.3). Catalysed by poly(beta-D-mannuronate) lyase: algL (X969_21720).
* L-Fuculose 1-phosphate => (S)-Lactaldehyde + Glycerone phosphate. L-Fuculose 1-phosphate <=> Glycerone phosphate + (S)-Lactaldehyde (R02262, EC 4.1.2.17). Catalysed by L-fuculose-phosphate aldolase: X969_06195.
* L-Fuconate => 2-Dehydro-3-deoxy-L-fuconate. L-Fuconate <=> 2-Dehydro-3-deoxy-L-fuconate + H2O (R03688, EC 4.2.1.68). Catalysed by L-fuconate dehydratase: X969_11040.

Modules complete in this genome:
* GDP-Man biosynthesis, Fru-6P => GDP-Man (M01000)
* GDP-6-deoxy-Tal biosynthesis, GDP-Man => GDP-6-deoxy-Tal (M01019)
